Organism: Paenibacillus albiflavus. Proteins placed by automatic annotation (unreviewed entries).

Member: methylisocitrate lyase (EC 4.1.3.30). Genes: prpB (E0485_12955, A0A4R4EB29)
  (2S,3R)-3-hydroxybutane-1,2,3-tricarboxylate = pyruvate + succinate [RHEA:16809]

Pathway: propanoate degradation (organic acid metabolism) in Paenibacillus albiflavus.
